One subsystem of Naumovozyma_castellii (Yeast-Species-GEMs, models), a genome-scale metabolic model of Naumovozyma castellii: 16 reactions and 1 gene.

- H2O + 1-phosphatidyl-1D-myo-inositol 4,5-bisphosphate (1-16:0, 2-16:1) -> H+ + diglyceride (1-16:0, 2-16:1) + 1D-myo-inositol 1,4,5-trisphosphate in the cytoplasm. PI 4,5-P2 phospholipase C (1-16:0, 2-16:1), cytoplasm (EC 3.1.4.11), encoded by G0VE13_NAUCC.
- H2O + 1-phosphatidyl-1D-myo-inositol 4,5-bisphosphate (1-16:1, 2-16:1) -> H+ + 1D-myo-inositol 1,4,5-trisphosphate + diglyceride (1-16:1, 2-16:1) in the cytoplasm. PI 4,5-P2 phospholipase C (1-16:1, 2-16:1), cytoplasm (EC 3.1.4.11), encoded by G0VE13_NAUCC.
- H2O + 1-phosphatidyl-1D-myo-inositol 4,5-bisphosphate (1-18:0, 2-16:1) -> H+ + 1D-myo-inositol 1,4,5-trisphosphate + diglyceride (1-18:0, 2-16:1) in the cytoplasm. PI 4,5-P2 phospholipase C (1-18:0, 2-16:1), cytoplasm (EC 3.1.4.11), encoded by G0VE13_NAUCC.
- H2O + 1-phosphatidyl-1D-myo-inositol 4,5-bisphosphate (1-18:1, 2-16:1) -> H+ + 1D-myo-inositol 1,4,5-trisphosphate + diglyceride (1-18:1, 2-16:1) in the cytoplasm. PI 4,5-P2 phospholipase C (1-18:1, 2-16:1), cytoplasm (EC 3.1.4.11), encoded by G0VE13_NAUCC.
- H2O + 1-phosphatidyl-1D-myo-inositol 4,5-bisphosphate (1-16:0, 2-18:1) -> H+ + 1D-myo-inositol 1,4,5-trisphosphate + diglyceride (1-16:0, 2-18:1) in the cytoplasm. PI 4,5-P2 phospholipase C (1-16:0, 2-18:1), cytoplasm (EC 3.1.4.11), encoded by G0VE13_NAUCC.
- H2O + 1-phosphatidyl-1D-myo-inositol 4,5-bisphosphate (1-16:1, 2-18:1) -> H+ + 1D-myo-inositol 1,4,5-trisphosphate + diglyceride (1-16:1, 2-18:1) in the cytoplasm. PI 4,5-P2 phospholipase C (1-16:1, 2-18:1), cytoplasm (EC 3.1.4.11), encoded by G0VE13_NAUCC.
- H2O + 1-phosphatidyl-1D-myo-inositol 4,5-bisphosphate (1-18:0, 2-18:1) -> H+ + 1D-myo-inositol 1,4,5-trisphosphate + diglyceride (1-18:0, 2-18:1) in the cytoplasm. PI 4,5-P2 phospholipase C (1-18:0, 2-18:1), cytoplasm (EC 3.1.4.11), encoded by G0VE13_NAUCC.
- H2O + 1-phosphatidyl-1D-myo-inositol 4,5-bisphosphate (1-18:1, 2-18:1) -> H+ + 1D-myo-inositol 1,4,5-trisphosphate + diglyceride (1-18:1, 2-18:1) in the cytoplasm. PI 4,5-P2 phospholipase C (1-18:1, 2-18:1), cytoplasm (EC 3.1.4.11), encoded by G0VE13_NAUCC.
- H2O + 1-phosphatidyl-1D-myo-inositol 4,5-bisphosphate (1-16:0, 2-16:1) -> 1D-myo-inositol 1,4,5-trisphosphate + H+ + diglyceride (1-16:0, 2-16:1) in the nucleus. PI 4,5-P2 phospholipase C (1-16:0, 2-16:1), nucleus (EC 3.1.4.11), encoded by G0VE13_NAUCC.
- H2O + 1-phosphatidyl-1D-myo-inositol 4,5-bisphosphate (1-16:1, 2-16:1) -> 1D-myo-inositol 1,4,5-trisphosphate + H+ + diglyceride (1-16:1, 2-16:1) in the nucleus. PI 4,5-P2 phospholipase C (1-16:1, 2-16:1), nucleus (EC 3.1.4.11), encoded by G0VE13_NAUCC.
- H2O + 1-phosphatidyl-1D-myo-inositol 4,5-bisphosphate (1-18:0, 2-16:1) -> 1D-myo-inositol 1,4,5-trisphosphate + H+ + diglyceride (1-18:0, 2-16:1) in the nucleus. PI 4,5-P2 phospholipase C (1-18:0, 2-16:1), nucleus (EC 3.1.4.11), encoded by G0VE13_NAUCC.
- H2O + 1-phosphatidyl-1D-myo-inositol 4,5-bisphosphate (1-18:1, 2-16:1) -> 1D-myo-inositol 1,4,5-trisphosphate + H+ + diglyceride (1-18:1, 2-16:1) in the nucleus. PI 4,5-P2 phospholipase C (1-18:1, 2-16:1), nucleus (EC 3.1.4.11), encoded by G0VE13_NAUCC.
- H2O + 1-phosphatidyl-1D-myo-inositol 4,5-bisphosphate (1-16:0, 2-18:1) -> 1D-myo-inositol 1,4,5-trisphosphate + H+ + diglyceride (1-16:0, 2-18:1) in the nucleus. PI 4,5-P2 phospholipase C (1-16:0, 2-18:1), nucleus (EC 3.1.4.11), encoded by G0VE13_NAUCC.
- H2O + 1-phosphatidyl-1D-myo-inositol 4,5-bisphosphate (1-16:1, 2-18:1) -> 1D-myo-inositol 1,4,5-trisphosphate + H+ + diglyceride (1-16:1, 2-18:1) in the nucleus. PI 4,5-P2 phospholipase C (1-16:1, 2-18:1), nucleus (EC 3.1.4.11), encoded by G0VE13_NAUCC.
- H2O + 1-phosphatidyl-1D-myo-inositol 4,5-bisphosphate (1-18:0, 2-18:1) -> 1D-myo-inositol 1,4,5-trisphosphate + H+ + diglyceride (1-18:0, 2-18:1) in the nucleus. PI 4,5-P2 phospholipase C (1-18:0, 2-18:1), nucleus (EC 3.1.4.11), encoded by G0VE13_NAUCC.
- H2O + 1-phosphatidyl-1D-myo-inositol 4,5-bisphosphate (1-18:1, 2-18:1) -> 1D-myo-inositol 1,4,5-trisphosphate + H+ + diglyceride (1-18:1, 2-18:1) in the nucleus. PI 4,5-P2 phospholipase C (1-18:1, 2-18:1), nucleus (EC 3.1.4.11), encoded by G0VE13_NAUCC.

Subsystem: AGE-RAGE signaling pathway in diabetic complications